Organism: Spirodela polyrhiza
Source: MapMan bin assignment (MapMan store resource 545)

Subunit NRPC1 (1):
spipo23g0029900

Subunit NRPC4 (1):
spipo3g0090600

Subunit NRPC5 (1):
spipo0g0040300

Subunit NRPC7 (1):
spipo3g0009700

Subunit NRPC9 (1):
spipo17g0015900

Subunit NRPC11 (1):
spipo3g0094900

MapMan bin: RNA biosynthesis > DNA-dependent RNA polymerase complexes > RNA polymerase III complex
Identifier: 15.1.3
Parent bin: RNA biosynthesis > DNA-dependent RNA polymerase complexes
Child terms with annotated genes: RNA biosynthesis > DNA-dependent RNA polymerase complexes > RNA polymerase III complex > subunit NRPC1 (1); RNA biosynthesis > DNA-dependent RNA polymerase complexes > RNA polymerase III complex > subunit NRPC4 (1); RNA biosynthesis > DNA-dependent RNA polymerase complexes > RNA polymerase III complex > subunit NRPC5 (1); RNA biosynthesis > DNA-dependent RNA polymerase complexes > RNA polymerase III complex > subunit NRPC7 (1); RNA biosynthesis > DNA-dependent RNA polymerase complexes > RNA polymerase III complex > subunit NRPC9 (1); RNA biosynthesis > DNA-dependent RNA polymerase complexes > RNA polymerase III complex > subunit NRPC11 (1)
